3-deoxy-D-manno-octulosonate biosynthesis in Nibribacter ruber

Class: Carbohydrate biosynthesis. Proteins placed by automatic annotation (unreviewed entries).

Sub-pathway: 3-deoxy-D-manno-octulosonate from D-ribulose 5-phosphate
Step 2 of 3: 3-deoxy-8-phosphooctulonate synthase (EC 2.5.1.55). Genes: kdsA (GU926_01395, A0A6P1NX12)
  D-arabinose 5-phosphate + phosphoenolpyruvate + H2O = 3-deoxy-alpha-D-manno-2-octulosonate-8-phosphate + phosphate [RHEA:14053]
